iron reduction and absorption

Organism: Humulus lupulus
Source: HopCyc enzyme list, placed on PMN pathways by enzyme name (computationally predicted pathway/genome database)

Reaction steps:
1. 2 siderophore-bound Fe(III) + NADH => 2 siderophore-bound Fe(II) + NAD+ + H+ (EC 1.16.1.7; FERRIC-CHELATE-REDUCTASE-RXN)
   enzyme: ferric-chelate reductase (NADH), encoded by 001435F.G13, 008540F.G4, 000981F.G19, 008540F.G1, 001103F.G36, 003595F.G16, 002839F.G8, 004420F.G14, 001435F.G14, 003395F.G13, 004420F.G11, 008540F.G2, 004420F.G10, 004420F.G15, 003395F.G12
2. a siderophore-bound Fe(II) + H+ => a siderophore + Fe2+ (RXN-14960; spontaneous)
3. 2 Fe2+ [out] => 2 Fe2+ [in] (TRANS-RXN-171; location: extracellular space to cytosol)
   enzyme: iron regulated transporter, encoded by 000067F.G8, 003069F.G11

Genes (17): 001435F.G13, 008540F.G4, 000981F.G19, 008540F.G1, 001103F.G36, 003595F.G16, 002839F.G8, 004420F.G14, 001435F.G14, 003395F.G13, 004420F.G11, 008540F.G2, 004420F.G10, 004420F.G15, 003395F.G12, 000067F.G8, 003069F.G11

Identifier: PWY-5934
Synonyms: Fe(III)-reduction; Fe(II) transport; Fe(III)-chelation and Fe(II) transport; strategy I iron uptake
Pathway class: Iron Metabolism
Evidence in the reference record: experimental
References: PMID 10067892, 11389759, 12084823

Summary (from the reference record of this pathway):
Iron deficiency effects all aspects of plant development especially photosynthesis, respiration, and growth processes. Though abundant in soil iron is frequently in an insoluble form and consequently plants have evolved several tightly regulated strategies to absorb this vital micronutrient. Chelation of Fe3+ by secreted molecules from the plant roots is one such strategy [PMID 17449639]. Under low Fe conditions an iron chelate reductase is induced wich reduce the Fe3+ to Fe2+. This is then taken into the plant by Fe-regulated transporters in the roots, this mechanism is wide spread in non graminaceous plants.
